Thymidylate biosynthesis in SAR86 cluster bacterium

Genome GCA_023703515.1 (Gammaproteobacteria); 5 of 7 orthologous groups present.

- NrdD, Anaerobic ribonucleoside-triphosphate reductase (COG1328; EC 1.1.98.6): M9B40_02025 (URQ63559.1, 941 aa)
- Dcd, dCTP deaminase (COG0717; EC 3.5.4.13): M9B40_03465 (URQ62797.1, 188 aa)
- Dut, dUTP pyrophosphatase (dUTPase) (COG0756; EC 3.6.1.23): M9B40_04875 (URQ63058.1, 150 aa)
- ThyA, Thymidylate synthase (COG0207; EC 2.1.1.45): M9B40_05160 (URQ63113.1, 262 aa)
- Tmk, Thymidylate kinase (COG0125; EC 2.7.4.9): M9B40_02120 (URQ63578.1, 205 aa)
Not found in this genome: Dut2 (COG4508), ThyX (COG1351)
